Pathway: Tyrosine metabolism - Paenalcaligenes hominis
KEGG pathway phn00350
Organism: Paenalcaligenes hominis (Prokaryotes > Bacteria > Betaproteobacteria > Paenalcaligenes)
Derived from the reference map by orthology, which does not show that the pathway is active here.
Class: Metabolism > Amino acid metabolism

[Reactions]
- L-Tyrosine <=> 3-(4-Hydroxyphenyl)pyruvate. L-Tyrosine + 2-Oxoglutarate <=> 3-(4-Hydroxyphenyl)pyruvate + L-Glutamate (R00734, EC 2.6.1.57, 2.6.1.9). Catalysed by histidinol-phosphate aminotransferase: PAEH1_04130; aromatic-amino-acid transaminase: PAEH1_03115, PAEH1_07680, PAEH1_09035.
- 4-Fumarylacetoacetate => Acetoacetate + Fumarate. Acetoacetate + Fumarate <=> 4-Fumarylacetoacetate + H2O (R01364, EC 3.7.1.2). Catalysed by fumarylacetoacetate (FAA) hydrolase: PAEH1_07875.
- 5-Carboxymethyl-2-hydroxymuconate <=> 5-Carboxy-2-oxohept-3-enedioate (R04379, EC 5.3.3.10). Catalysed by 5-carboxymethyl-2-hydroxymuconate isomerase: PAEH1_10740.
- Tyramine => 4-Hydroxyphenylacetaldehyde. Tyramine + H2O + Oxygen <=> 4-Hydroxyphenylacetaldehyde + Ammonia + Hydrogen peroxide (R02382, EC 1.4.3.4). Catalysed by monoamine oxidase: PAEH1_06905.
- 2,5-Dihydroxybenzoate => Maleylpyruvate. 2,5-Dihydroxybenzoate + Oxygen <=> Maleylpyruvate (R02656, EC 1.13.11.4). Catalysed by gentisate 1,2-dioxygenase: PAEH1_09400.
- 3-Fumarylpyruvate => Pyruvate + Fumarate. 3-Fumarylpyruvate + H2O <=> Fumarate + Pyruvate (R01085, EC 3.7.1.20). Catalysed by fumarylpyruvate hydrolase: PAEH1_02885.
- Succinate semialdehyde => Succinate. Succinate semialdehyde + NAD+ + H2O <=> Succinate + NADH + H+ (R00713, EC 1.2.1.16). Catalysed by succinate-semialdehyde dehydrogenase / glutarate-semialdehyde dehydrogenase: gabD (PAEH1_03500).
- Succinate semialdehyde => Succinate. Succinate semialdehyde + NADP+ + H2O <=> Succinate + NADPH + H+ (R00714, EC 1.2.1.16, 1.2.1.79). Catalysed by succinate-semialdehyde dehydrogenase / glutarate-semialdehyde dehydrogenase: gabD.
- Dopamine => 3,4-Dihydroxyphenylacetaldehyde. Dopamine + H2O + Oxygen <=> 3,4-Dihydroxyphenylacetaldehyde + Ammonia + Hydrogen peroxide (R04300, EC 1.4.3.4). Catalysed by monoamine oxidase: PAEH1_06905.
- 3-Methoxytyramine => 3-Methoxy-4-hydroxyphenylacetaldehyde. 3-Methoxytyramine + H2O + Oxygen <=> 3-Methoxy-4-hydroxyphenylacetaldehyde + Hydrogen peroxide + Ammonia (R04890, EC 1.4.3.4). Catalysed by monoamine oxidase: PAEH1_06905.
- L-Noradrenaline => 3,4-Dihydroxymandelaldehyde. L-Noradrenaline + H2O + Oxygen <=> 3,4-Dihydroxymandelaldehyde + Ammonia + Hydrogen peroxide (R02532, EC 1.4.3.4). Catalysed by monoamine oxidase: PAEH1_06905.
- L-Normetanephrine => 3-Methoxy-4-hydroxyphenylglycolaldehyde. L-Normetanephrine + H2O + Oxygen <=> 3-Methoxy-4-hydroxyphenylglycolaldehyde + Ammonia + Hydrogen peroxide (R04893, EC 1.4.3.4). Catalysed by monoamine oxidase: PAEH1_06905.
- L-Adrenaline => 3,4-Dihydroxymandelaldehyde. L-Adrenaline + H2O + Oxygen <=> 3,4-Dihydroxymandelaldehyde + Methylamine + Hydrogen peroxide (R02919, EC 1.4.3.4). Catalysed by monoamine oxidase: PAEH1_06905.
- L-Metanephrine => 3-Methoxy-4-hydroxyphenylglycolaldehyde. L-Metanephrine + H2O + Oxygen <=> 3-Methoxy-4-hydroxyphenylglycolaldehyde + Hydrogen peroxide + Methylamine (R04894, EC 1.4.3.4). Catalysed by monoamine oxidase: PAEH1_06905.
- 3,4-Dihydroxyphenylethyleneglycol <=> 3,4-Dihydroxymandelaldehyde. 3,4-Dihydroxyphenylethyleneglycol + NAD+ <=> 3,4-Dihydroxymandelaldehyde + NADH + H+ (R04880, EC 1.1.1.1). Catalysed by S-(hydroxymethyl)glutathione dehydrogenase / alcohol dehydrogenase: PAEH1_07600.
